EMBL GEMs Coleofasciculus chthonoplastes PCC 7420: Exchange and demand reactions
Organism: Coleofasciculus chthonoplastes PCC 7420
120 reactions.

Boundary reactions, extracellular space, both ways: (R)-Propane-1,2-diol; D-Glucose; H2O; Meso-2,6-Diaminoheptanedioate; H+; Bicarbonate; L-Leucine; 3-Methylbutanoic acid; 3-Oxoadipate; 4-Aminobenzoate; L-Alanine; 4-Hydroxy-L-threonine; Chloride; Dextrin; L Arabinitol; Acetaldehyde; Acetate; Choline; Phosphate; Adenosine; Ammonium; D-Alanyl-D-alanine; D-Alanine; Glycine; L-Arginine; Maltose; D Arabinose; Fe3+; L-Lysine; Ornithine; Potassium; L-Proline; Methanol; Butyrate (n-C4:0); Benzoate; Calcium; 1,5-Diaminopentane; L-Citrulline; Magnesium; Mn2+; Co2+; Zinc; Succinate; Formate; Oxalate; CO2; Cu2+; Cu+; O2; Cytidine; Deoxyadenosine; Deoxycytidine; D-Serine; Deoxyuridine; D-Galacturonate; Ethanolamine; Ethanol; H2; Fe2+; Enterochelin; Fe-enterobactin; Formamide; Fumarate; D-Glucose 1-phosphate; Alpha-D-Galactose 1-phosphate; D-Galactose; Reduced glutathione; D-Glucuronate; D-Glyceraldehyde; Glycine betaine; Glycogen; Glycerol; Guanine; Hydrogen sulfide; Hexanesulfonate; Hypoxanthine; Hexanoate (n-C6:0); Taurine; Isobutyrate; Indole 3 acetaldehyde; L-Isoleucine; Indole; KDO(2)-lipid IV(A); Lactose; Maltoheptaose; D-Mannose 1-phosphate; L-Methionine; Undecaprenyl-diphospho-N-acetylmuramoyl-(N-acetylglucosamine)-L-ala-D-glu-meso-2,6-diaminopimeloyl-D-ala-D-ala; Nitrous oxide; Nitrite; Nitrate; Uridine; Undecaprenyl diphosphate galactose-rhamnose-mannose-abequose-acetyl; Propionate (n-C3:0); O-Phospho-L-serine; Putrescine; Pyridoxine; Pyruvate; Sulfate; L-Valine; Ribitol; Spermidine; Urea; D-Ribose; Salmochelin-S4-Fe-III; Salmochelin-S4; D-Sorbitol; Sulfur; Sucrose; Thymidine; Thymine; Toluene; Trehalose; D-Xylose.

Boundary reactions, cytosol, leaves the system: 2-Octaprenyl-6-hydroxyphenol; 4-Hydroxy-benzyl alcohol; 5'-deoxyribose; Heme O; Lipoate (protein bound); Siroheme.